EMBL GEMs Bacillus soli NBRC 102451: Oxidative Phosphorylation
Organism: Bacillus soli NBRC 102451
18 reactions and 20 genes.
The model file names no subsystems; reactions are grouped by the subsystem or pathway that their identifiers have in BiGG, VMH, KEGG or MetaCyc, so a group may be only a fragment of its pathway.

reaction | equation | compartment | EC | gene rule | PMID
Formate dehydrogenase (quinone-8) (periplasm) | 2 H+ [cytosol] + Ubiquinone-8 [cytosol] + Formate [periplasm] -> Ubiquinol-8 [cytosol] + CO2 [periplasm] + H+ [periplasm] | several | - | WP_066072875.1 and WP_066072877.1 | -
Glycerol-3-phosphate dehydrogenase (ubiquinone-8) | Glycerol 3-phosphate + Ubiquinone-8 -> Dihydroxyacetone phosphate + Ubiquinol-8 | cytosol | - | WP_066069322.1 | -
Glycerol-3-phosphate dehydrogenase (demethylmenaquinone-8) | 2-Demethylmenaquinone 8 + Glycerol 3-phosphate -> 2-Demethylmenaquinol 8 + Dihydroxyacetone phosphate | cytosol | 1.1.99.5 | WP_066069322.1 | -
Glucose dehydrogenase (ubiquinone-8 as acceptor) (periplasm) | Ubiquinone-8 [cytosol] + D-Glucose [periplasm] + H2O [periplasm] -> Ubiquinol-8 [cytosol] + D-Gluconate [periplasm] + H+ [periplasm] | several | - | WP_066071859.1 or WP_066072912.1 | -
L-Lactate dehydrogenase (ubiquinone) | L-Lactate + Ubiquinone-8 -> Pyruvate + Ubiquinol-8 | cytosol | 1.1.2.3 | WP_066071278.1 and WP_066071281.1 and WP_066071284.1 | -
NADH dehydrogenase (ubiquinone-8 ) | H+ + NADH + Ubiquinone-8 -> NAD+ + Ubiquinol-8 | cytosol | - | WP_066073925.1 | -
NADPH Quinone Reductase (Ubiquinone-8) | H+ + NADPH + Ubiquinone-8 -> NADP+ + Ubiquinol-8 | cytosol | - | WP_066061879.1 | -
NAD transhydrogenase | NAD+ + NADPH -> NADH + NADP+ | cytosol | 1.6.1.3 | WP_066063323.1 | -
Nitrate reductase (Ubiquinol-8) | 2 H+ [cytosol] + Nitrate [cytosol] + Ubiquinol-8 [cytosol] -> H2O [cytosol] + Nitrite [cytosol] + Ubiquinone-8 [cytosol] + 2 H+ [extracellular space] | several | - | - | -
Nitrite Reductase (NADH) | 5 H+ + 3 NADH + Nitrite -> 2 H2O + 3 NAD+ + Ammonium | cytosol | 1.7.1.4 | WP_066071430.1 and WP_066071433.1 | -
QRr | H+ + NADPH + Ubiquinone -> NADP+ + Ubiquinol | cytosol | - | WP_066069840.1 | -
Thioredoxin reductase (NADPH) | H+ + NADPH + Oxidized thioredoxin -> NADP+ + Reduced thioredoxin | cytosol | 1.8.1.9 | WP_066060916.1 or WP_066063403.1 or WP_066065599.1 or WP_066065889.1 or WP_084375012.1 | -
Formate Dehydrogenase (menaquinone-8) (periplasm) | 2 H+ [cytosol] + Menaquinone 8 [cytosol] + Formate [periplasm] -> Menaquinol 8 [cytosol] + CO2 [periplasm] + H+ [periplasm] | several | - | WP_066072875.1 and WP_066072877.1 | -
Nitrate reductase (Menaquinol-8) (periplasm) | 2 H+ [cytosol] + Menaquinol 8 [cytosol] + Nitrate [cytosol] -> H2O [cytosol] + Menaquinone 8 [cytosol] + Nitrite [cytosol] + 2 H+ [periplasm] | several | - | - | -
Glycerol-3-phosphate dehydrogenase (menaquinone-8) | Glycerol 3-phosphate + Menaquinone 8 -> Dihydroxyacetone phosphate + Menaquinol 8 | cytosol | - | WP_066069322.1 | -
L-Lactate dehydrogenase (menaquinone) | L-Lactate + Menaquinone 8 -> Menaquinol 8 + Pyruvate | cytosol | 1.1.2.3 | WP_066071278.1 and WP_066071281.1 and WP_066071284.1 | -
NADH dehydrogenase (menaquinone-8 & 0 protons) | H+ + Menaquinone 8 + NADH -> Menaquinol 8 + NAD+ | cytosol | - | WP_066070863.1 | -
NADPH Quinone Reductase (Menaquinone-8) | H+ + Menaquinone 8 + NADPH -> Menaquinol 8 + NADP+ | cytosol | - | WP_066070863.1 | -

Genes: WP_066072875.1, WP_066072877.1, WP_066069322.1, WP_066071859.1, WP_066072912.1, WP_066071278.1, WP_066071281.1, WP_066071284.1, WP_066070863.1, WP_066073925.1, WP_066061879.1, WP_066063323.1, WP_066071430.1, WP_066071433.1, WP_066069840.1, WP_066060916.1, WP_066063403.1, WP_066065599.1, WP_066065889.1, WP_084375012.1